Pathway: Carbon fixation in photosynthetic organisms - Xylanimonas protaetiae
KEGG pathway xya00710
Organism: Xylanimonas protaetiae (Prokaryotes > Bacteria > Actinomycetota > Xylanimonas)
Projected from a reference pathway through KEGG orthologs, so not all of it need apply to this organism.
Class: Metabolism > Energy metabolism

[Reductive pentose phosphate cycle (Calvin cycle) (module M00165, partly present)]
Step 1: CO2 + D-Ribulose 1,5-bisphosphate => 3-Phospho-D-glycerate. Reaction R00024. No gene is listed for this step.
Step 2: 3-Phospho-D-glycerate => 3-Phospho-D-glyceroyl phosphate. ATP + 3-Phospho-D-glycerate <=> ADP + 3-Phospho-D-glyceroyl phosphate (R01512, EC 2.7.2.3). Catalysed by phosphoglycerate kinase: ET471_13465.
Step 3: 3-Phospho-D-glyceroyl phosphate => D-Glyceraldehyde 3-phosphate. D-Glyceraldehyde 3-phosphate + Orthophosphate + NAD+ <=> 3-Phospho-D-glyceroyl phosphate + NADH + H+ (R01061, EC 1.2.1.12). Catalysed by glyceraldehyde 3-phosphate dehydrogenase (phosphorylating): gap (ET471_05835), gap (ET471_13460).
Step 4: D-Glyceraldehyde 3-phosphate <=> Glycerone phosphate (R01015, EC 5.3.1.1). Catalysed by triosephosphate isomerase (TIM): ET471_13470.
Step 5: D-Glyceraldehyde 3-phosphate + Glycerone phosphate => D-Fructose 1,6-bisphosphate. D-Fructose 1,6-bisphosphate <=> Glycerone phosphate + D-Glyceraldehyde 3-phosphate (R01068, EC 4.1.2.13). Catalysed by fructose-bisphosphate aldolase, class II: fbaA (ET471_04125), ET471_05665.
Step 6: D-Fructose 1,6-bisphosphate => D-Fructose 6-phosphate. Reaction R00762. No gene is listed for this step.
Step 7: D-Fructose 6-phosphate + D-Glyceraldehyde 3-phosphate <=> D-Erythrose 4-phosphate + D-Xylulose 5-phosphate (R01067, EC 2.2.1.1). Catalysed by transketolase: ET471_13505.
Step 8: D-Erythrose 4-phosphate + Glycerone phosphate => Sedoheptulose 1,7-bisphosphate. Sedoheptulose 1,7-bisphosphate <=> Glycerone phosphate + D-Erythrose 4-phosphate (R01829, EC 4.1.2.13). Catalysed by fructose-bisphosphate aldolase, class II: fbaA, ET471_05665.
Step 9: From the product of step 7: D-Erythrose 4-phosphate + D-Fructose 6-phosphate => Sedoheptulose 7-phosphate + D-Glyceraldehyde 3-phosphate. Sedoheptulose 7-phosphate + D-Glyceraldehyde 3-phosphate <=> D-Erythrose 4-phosphate + D-Fructose 6-phosphate (R08575, EC 2.2.1.2). Catalysed by transaldolase: tal (ET471_13500).
Step 10: From the product of step 8: Sedoheptulose 1,7-bisphosphate => Sedoheptulose 7-phosphate. Reaction R01845. No gene is listed for this step.
Step 11: Sedoheptulose 7-phosphate + D-Glyceraldehyde 3-phosphate <=> D-Ribose 5-phosphate + D-Xylulose 5-phosphate (R01641, EC 2.2.1.1). Catalysed by transketolase: ET471_13505.
Step 12: D-Ribose 5-phosphate <=> D-Ribulose 5-phosphate (R01056, EC 5.3.1.6). Catalysed by ribose 5-phosphate isomerase B: ET471_10880.
Step 13: From the product of step 11: D-Xylulose 5-phosphate => D-Ribulose 5-phosphate. D-Ribulose 5-phosphate <=> D-Xylulose 5-phosphate (R01529, EC 5.1.3.1). Catalysed by ribulose-phosphate 3-epimerase: rpe (ET471_14370).
Step 14: D-Ribulose 5-phosphate => D-Ribulose 1,5-bisphosphate. Reaction R01523. No gene is listed for this step.

[Further reactions]
- Phosphoenolpyruvate => Oxaloacetate. Orthophosphate + Oxaloacetate <=> H2O + Phosphoenolpyruvate + CO2 (R00345, EC 4.1.1.31). Catalysed by phosphoenolpyruvate carboxylase: ET471_04710.
